Chromatin organisation > nucleosome remodeling > SWI/SNF chromatin remodeling complexes > core modules > ATPase component SYD/BRM/MINU
Spirodela polyrhiza, MapMan bin assignment (PLAZA 5.0)

Identifier: 12.4.1.1.1
Parent bin: Chromatin organisation > nucleosome remodeling > SWI/SNF chromatin remodeling complexes > core modules

Genes assigned to this bin (3):
- Spipo16G0041000
- Spipo2G0049100
- Spipo4G0047100
